cis-zeatin biosynthesis

Organism: Brassica rapa ssp. Pekinensis
Source: ChinesecabbageCyc enzyme list, placed on PMN pathways by enzyme name (computationally predicted pathway/genome database)

Reactions in order:
1. prenyl diphosphate + an adenosine37 in tRNA => N6-(3-methylbut-2-en-1-yl)-adenosine37 in tRNA + diphosphate (EC 2.5.1.75; RXN0-6274)
   enzyme: tRNA dimethylallyltransferase, encoded by BRAA03G009410.3.5C, BRAA04G021070.3.5C, BRAA02G008760.3.5C
2. N6-(3-methylbut-2-en-1-yl)-adenosine37 in tRNA + dioxygen + a reduced two electron carrier => cis-hydroxy-prenyl-tRNA + H2O + an oxidized electron carrier (RXN-4544)
   no enzyme is linked to this step in the database
3. cis-hydroxy-prenyl-tRNA => cis-zeatin riboside monophosphate (RXN-4545)
   no enzyme is linked to this step in the database
4. cis-zeatin riboside monophosphate + H2O => cis-zeatin riboside + phosphate (RXN-4542)
   no enzyme is linked to this step in the database
5. cis-zeatin riboside + H2O => D-ribofuranose + cis-zeatin (RXN-4541)
   no enzyme is linked to this step in the database

Genes (3): BRAA03G009410.3.5C, BRAA04G021070.3.5C, BRAA02G008760.3.5C

Identifier: PWY-2781
Synonyms: cis-cytokinins biosynthesis; tRNA-dependent cytokinin biosynthesis
Pathway class: Cytokinin Biosynthesis
Linked pathways: cis-zeatin -> cytokinin-O-glucosides biosynthesis; prenyl diphosphate -> mevalonate pathway I
Evidence in the reference record: experimental
References: PMID 14726522, 11999372

Summary (from the reference record of this pathway):
General Information: cytokinins have profound physiological roles in plants, e.g. promotion of cell division, release of lateral buds from apical dominance, and delay of senescence. The biological activity of cytokinins have long been studied. However, the uncertainty persists as to how different classes of cytokinins play different roles in plant development. The main form of cytokinin in plant cytoplasmic prenylated-tRNAs is cis-zeatin. Although cis-zeatins can sometimes be found in plants in the tRNA-free form [PMID 12228609], and even be the predominant form of cytokinins in the species Cicer arietinum [PMID 9701607], the physiological relevance of cis-hydroxylated cytokinins remains unclear. Indeed, in plants, it has been shown that cis-cytokinins have only low activity. The most biologically-relevant cytokinins have a trans-hydroxylated N6 side-chain. With the uncovered existence of a zeatin cis-trans isomerase [PMID 12231873] came the postulate that cis-type cytokinins could contribute to the synthesis of trans-type cytokinins. This possibility is however thought to be improbable [PMID 14726522]. In Arabidopsis thaliana the trans-type cytokinins are synthesized in plastids from DMAPP precursors originating from the plastidic methylerythritol (MEP) pathway (see trans-zeatin biosynthesis), conversely the cis-type cytokinins are synthesized through prenylation of tRNA molecules in the cytosol using DMAPP precursors originating from the cytosolic mevalonate (MVA) pathway. Key Notes on the Enzymes: so far only one enzyme has been characterized for the tRNA-dependent cytokinin biosynthesis in Arabidopsis. The tRNA isopentenyltransferase activity of the enzyme encoded by IPT2 was demonstrated by heterologous expression of the gene in yeast [PMID 11999372]. To date no enzyme able to catalyze the stereo-specific hydroxylation of the isoprene side chain has been found and it is not known whether this hydroxylation step occurs after pentenylation of the tRNA adenine using DMAPP as a substrate or whether an hydroxylated analogue of DMAPP could give cis-zeatin-tRNA directly [PMID 11999372].
